# Aminoacyl-tRNA biosynthesis - Actomonas lomoniglobus
KEGG pathway slom00970
Organism: Actomonas lomoniglobus (Prokaryotes > Bacteria > Verrucomicrobiota > Actomonas)
Derived from the reference map by orthology, which does not show that the pathway is active here.
Class: Genetic Information Processing > Translation

[Reactions]
  L-Asparaginyl-tRNA(Asn) => L-Aspartyl-tRNA(Asn). L-Asparaginyl-tRNA(Asn) + L-Glutamate + Orthophosphate + ADP <=> L-Aspartyl-tRNA(Asn) + L-Glutamine + ATP + H2O (R04212, EC 6.3.5.6). Catalysed by aspartyl-tRNA(Asn)/glutamyl-tRNA(Gln) amidotransferase subunit A: PXH66_03470, gatA (PXH66_04230), PXH66_09850; aspartyl-tRNA(Asn)/glutamyl-tRNA(Gln) amidotransferase subunit B: gatB (PXH66_04235); aspartyl-tRNA(Asn)/glutamyl-tRNA(Gln) amidotransferase subunit C: gatC (PXH66_04225).
  Glutaminyl-tRNA => L-Glutamyl-tRNA(Gln). Glutaminyl-tRNA + L-Glutamate + Orthophosphate + ADP <=> L-Glutamyl-tRNA(Gln) + L-Glutamine + ATP + H2O (R03905, EC 6.3.5.7). Catalysed by aspartyl-tRNA(Asn)/glutamyl-tRNA(Gln) amidotransferase subunit A: PXH66_03470, gatA, PXH66_09850; aspartyl-tRNA(Asn)/glutamyl-tRNA(Gln) amidotransferase subunit B: gatB; aspartyl-tRNA(Asn)/glutamyl-tRNA(Gln) amidotransferase subunit C: gatC.
  L-Glutamate => L-Glutamyl-tRNA(Glu). tRNA(Glu) + L-Glutamate + ATP <=> L-Glutamyl-tRNA(Glu) + Diphosphate + AMP (R05578, EC 6.1.1.17). Catalysed by glutamyl-tRNA synthetase: PXH66_09125.

[Other genes on the map]
  PXH66_00215: tRNA-Ala [K14218]
  PXH66_08115: tRNA-Ala [K14218]
  PXH66_11975: tRNA-Ala [K14218]
  PXH66_22230: tRNA-Ala [K14218]
  PXH66_02310: tRNA-Arg [K14219]
  PXH66_05465: tRNA-Arg [K14219]
  PXH66_09150: tRNA-Arg [K14219]
  PXH66_11930: tRNA-Arg [K14219]
  PXH66_08705: tRNA-Cys [K14222]
  PXH66_03265: tRNA-Gln [K14223]
  PXH66_04170: tRNA-Gln [K14223]
  PXH66_10325: tRNA-Glu [K14224]
  PXH66_17350: tRNA-Glu [K14224]
  PXH66_10700: tRNA-Gly [K14225]
  PXH66_12710: tRNA-Gly [K14225]
  PXH66_16270: tRNA-Gly [K14225]
  PXH66_04570: tRNA-His [K14226]
  PXH66_00220: tRNA-Ile [K14227]
  PXH66_02600: tRNA-Leu [K14228]
  PXH66_04400: tRNA-Leu [K14228]
  PXH66_05935: tRNA-Leu [K14228]
  PXH66_14575: tRNA-Leu [K14228]
  PXH66_20415: tRNA-Leu [K14228]
  PXH66_22255: tRNA-Leu [K14228]
  PXH66_22260: tRNA-Leu [K14228]
  PXH66_04180: tRNA-Lys [K14229]
  PXH66_08415: tRNA-Lys [K14229]
  PXH66_22225: tRNA-Lys [K14229]
  PXH66_09620: tRNA-Met [K14230]
  PXH66_15040: tRNA-Met [K14230]
  PXH66_22575: tRNA-Ile [K14230]
  PXH66_05085: tRNA-Phe [K14231]
  PXH66_04130: tRNA-Pro [K14232]
  PXH66_14515: tRNA-Pro [K14232]
  PXH66_16240: tRNA-Pro [K14232]
  PXH66_22240: tRNA-Pro [K14232]
  PXH66_01310: tRNA-Ser [K14233]
  PXH66_07565: tRNA-Ser [K14233]
  PXH66_10055: tRNA-Ser [K14233]
  PXH66_15020: tRNA-Ser [K14233]
  PXH66_01905: tRNA-Thr [K14234]
  PXH66_04175: tRNA-Thr [K14234]
  PXH66_12250: tRNA-Thr [K14234]
  PXH66_01915: tRNA-Trp [K14235]
  PXH66_08760: tRNA-Tyr [K14236]
  PXH66_00345: tRNA-Val [K14237]
  PXH66_07645: tRNA-Val [K14237]
  PXH66_07920: tRNA-Val [K14237]
